Pathway: Quorum sensing - Blastococcus sp. PRF04-17
KEGG pathway blap02024
Organism: Blastococcus sp. PRF04-17 (Prokaryotes > Bacteria > Actinomycetota > Blastococcus)
Projected from a reference pathway through KEGG orthologs, so not all of it need apply to this organism.
Class: Cellular Processes > Cellular community - prokaryotes

[Genes]
  MVA48_05690: anthranilate synthase component I [K01657; EC 4.1.3.27]
  MVA48_04165: 3-deoxy-7-phosphoheptulonate synthase [K01626; EC 2.5.1.54]
  MVA48_06320: 3-deoxy-7-phosphoheptulonate synthase class II [K01626; EC 2.5.1.54]
  MVA48_21285: extracellular solute-binding protein [K02055]
  MVA48_21295: ABC transporter permease [K02053]
  MVA48_21290: ABC transporter permease subunit [K02054]
  MVA48_21300: ABC transporter ATP-binding protein [K02052]
  MVA48_14175: ABC transporter substrate-binding protein [K01999]
  MVA48_05610: branched-chain amino acid ABC transporter permease [K01997]
  MVA48_07500: branched-chain amino acid ABC transporter permease [K01997]
  MVA48_14165: branched-chain amino acid ABC transporter permease [K01997]
  MVA48_05615: branched-chain amino acid ABC transporter permease [K01998]
  MVA48_14170: branched-chain amino acid ABC transporter permease [K01998]
  MVA48_14155: ABC transporter ATP-binding protein [K01995]
  MVA48_14160: ABC transporter ATP-binding protein [K01996]
  MVA48_23120: ABC transporter ATP-binding protein [K01996]
  MVA48_06445: long-chain fatty acid--CoA ligase [K01897; EC 6.2.1.3]
  MVA48_09170: long-chain fatty acid--CoA ligase [K01897; EC 6.2.1.3]
  MVA48_17975: AMP-binding protein [K01897; EC 6.2.1.3]
  MVA48_20930: long-chain fatty acid--CoA ligase [K01897; EC 6.2.1.3]
  MVA48_13745: Crp/Fnr family transcriptional regulator [K10914]
  ribD (MVA48_05090): bifunctional diaminohydroxyphosphoribosylaminopyrimidine deaminase/5-amino-6-(5-phosphoribosylamino)uracil reductase RibD [K11752; EC 3.5.4.26, 1.1.1.193]
  MVA48_11125: ABC transporter substrate-binding protein [K15580]
  MVA48_12925: ABC transporter substrate-binding protein [K15580]
  MVA48_11120: ABC transporter permease [K15581]
  MVA48_11115: ABC transporter permease [K15582]
  MVA48_11110: ABC transporter ATP-binding protein [K15583]
  MVA48_11085: ATP-binding cassette domain-containing protein [K10823]
  MVA48_11105: dipeptide ABC transporter ATP-binding protein [K10823]
  MVA48_14940: ABC transporter ATP-binding protein [K10823]
  MVA48_01590: ABC transporter substrate-binding protein [K02035]
  MVA48_13975: ABC transporter substrate-binding protein [K02035]
  MVA48_14960: ABC transporter substrate-binding protein [K02035]
  MVA48_13970: ABC transporter permease [K02033]
  MVA48_14955: ABC transporter permease [K02033]
  MVA48_13965: ABC transporter permease [K02034]
  MVA48_14950: ABC transporter permease [K02034]
  MVA48_13955: hypothetical protein [K02031]
  MVA48_14945: ABC transporter ATP-binding protein [K02031]
  MVA48_13950: ATP-binding cassette domain-containing protein [K02032]
  secD (MVA48_09115): protein translocase subunit SecD [K12257]
  secG (MVA48_01595): preprotein translocase subunit SecG [K03075]
  secY (MVA48_19195): preprotein translocase subunit SecY [K03076]
  yajC (MVA48_05405): preprotein translocase subunit YajC [K03210]
  secA (MVA48_20275): preprotein translocase subunit SecA [K03070; EC 7.4.2.8]
  ftsY (MVA48_21695): signal recognition particle-docking protein FtsY [K03110]
  ffh (MVA48_21740): signal recognition particle protein [K03106; EC 3.6.5.4]
